Organism: Desulfotalea psychrophila LSv54, genome GCF_000025945.1 (Thermodesulfobacteriota); 3 of 8 orthologous groups of one pathway present.

- dxs, Deoxyxylulose-5-phosphate synthase (COG1154; EC 2.2.1.7): DP_RS13705 (WP_011189941.1, 645 aa)
- pdxA, 4-hydroxy-L-threonine phosphate dehydrogenase PdxA (COG1995; EC 1.1.1.262): DP_RS14230 (WP_011190049.1, 332 aa)
- pdxJ, Pyridoxine 5'-phosphate synthase PdxJ (COG0854; EC 2.6.99.2): DP_RS17415 (WP_011188846.1, 393 aa)
Not found in this genome: PdxB (COG1052), pdxK (COG2240), pdxH (COG0259), SNZ1 (COG0214), SNZ2 (COG0311)

Pathway or system: Pyridoxal phosphate biosynthesis.
